Pentose and glucuronate interconversions in Lodderomyces elongisporus (strain ATCC 11503 / CBS 2605 / JCM 1781 / NBRC 1676 / NRRL YB-4239)
Subsystem of Path2Models BMID000000140951, a genome-scale metabolic model of Lodderomyces elongisporus (strain ATCC 11503 / CBS 2605 / JCM 1781 / NBRC 1676 / NRRL YB-4239). It holds 5 reactions and 8 genes.
The model assigns no subsystems; reactions are grouped by the KEGG pathway of their KEGG reaction, so a group may be only a fragment of its pathway. Arrows are two-way because the pipeline did not curate directions.

1. D-Ribulose-5-phosphate 3-epimerase, EC 5.1.3.1
   D-xylulose 5-phosphate(2-) <-> D-ribulose 5-phosphate(2-)  (intracellular)
   Genes: LELG_05436
   KEGG R01529

2. ATP:D-xylulose 5-phosphotransferase, EC 2.7.1.17
   H(+) + D-xylulose 5-phosphate(2-) + ADP <-> ATP + D-Xylulose  (intracellular)
   Genes: LELG_05622
   KEGG R01639

3. Xylitol:NAD+ 2-oxidoreductase (D-xylulose-forming), EC 1.1.1.9
   H(+) + NADH(2-) + D-Xylulose <-> xylitol + NAD(+)  (intracellular)
   Genes: LELG_05256
   KEGG R01896

4. UTP:alpha-D-glucose-1-phosphate uridylyltransferase, EC 2.7.7.9
   H(+) + diphosphate(3-) + UDP-D-glucose(2-) <-> H(+) + UTP (3-) + alpha-D-glucose 1-phosphate(2-)  (intracellular)
   Genes: LELG_03263
   KEGG R00289

5. 2,5-dioxopentanoate:NADP+ 5-oxidoreductase, EC 1.2.1.-, 1.2.1.26, 1.2.1.3
   H2O + NADP(+) + 2,5-dioxopentanoate <-> 2 H(+) + 2-oxoglutarate + NADPH  (intracellular)
   Genes: LELG_01092 or LELG_01093 or LELG_01444 or LELG_05045
   KEGG R00264

Genes: LELG_05436, LELG_05622, LELG_05256, LELG_03263, LELG_01092, LELG_01093, LELG_01444, LELG_05045